L-homocysteine biosynthesis in Bordetella genomosp. 9

Class: Amino-acid biosynthesis. Proteins placed by automatic annotation (unreviewed entries).

Sub-pathway: L-homocysteine from S-adenosyl-L-homocysteine
Step 1 of 1: adenosylhomocysteinase (EC 3.13.2.1). Genes: ahcY (CAL13_19900, A0A1W6Z4E0), ahcY (CAL26_25795, A0A261R789)
  S-adenosyl-L-homocysteine + H2O = L-homocysteine + adenosine [RHEA:21708]
